Organism: Lolium perenne
Source: MapMan bin assignment (PLAZA 5.0)

Genes assigned to this bin (3):
- V3.Lp_chr2_0G11378
- V3.Lp_chr6_0G6926
- V3.Lp_chr7_0.1G4198

MapMan bin: Chromatin organisation > histone chaperone activities > FACT histone chaperone complex > component SPT16
Identifier: 12.2.2.1
Parent bin: Chromatin organisation > histone chaperone activities > FACT histone chaperone complex
